# RNA biosynthesis > transcriptional regulation > transcriptional repression > PPD-KIX repressor complex

Organism: Coffea canephora
Source: MapMan bin assignment (PLAZA 5.0)

RNA biosynthesis > transcriptional regulation > transcriptional repression > PPD-KIX repressor complex > component PEAPOD (1):
Cc01_g19060

RNA biosynthesis > transcriptional regulation > transcriptional repression > PPD-KIX repressor complex > component KIX (2):
Cc06_g08230, Cc08_g00600

Identifier: 15.5.51.7
Parent bin: RNA biosynthesis > transcriptional regulation > transcriptional repression
Child terms with annotated genes: RNA biosynthesis > transcriptional regulation > transcriptional repression > PPD-KIX repressor complex > component PEAPOD (1); RNA biosynthesis > transcriptional regulation > transcriptional repression > PPD-KIX repressor complex > component KIX (2)
